Organism: Variimorphobacter saccharofermentans. Proteins placed by automatic annotation (unreviewed entries).

Member: phosphopentomutase (EC 5.4.2.7). Genes: deoB (H0486_16795, A0A839K5A2)
  2-deoxy-alpha-D-ribose 1-phosphate = 2-deoxy-D-ribose 5-phosphate [RHEA:27658]
  alpha-D-ribose 1-phosphate = D-ribose 5-phosphate [RHEA:18793]

Pathway: 5-phospho-alpha-D-ribose 1-diphosphate biosynthesis (metabolic intermediate biosynthesis) in Variimorphobacter saccharofermentans.
